# Predicted complex ETNK1-PNLIP
Organism: Homo sapiens
Complex Portal accession: CPX-17795

Components:
- PNLIP (Pancreatic triacylglycerol lipase, UniProt P16233)
- ETNK1 (Ethanolamine kinase 1, UniProt Q9HBU6)

hu.MAP: huMAP3_01772.1
Evidence: machine learning method evidence used in automatic assertion (ECO:0008004)